L-proline biosynthesis in Xylanimonas protaetiae

Class: Amino-acid biosynthesis. Proteins placed by automatic annotation (unreviewed entries).

Sub-pathway: L-glutamate 5-semialdehyde from L-glutamate
Step 1 of 2: glutamate 5-kinase (EC 2.7.2.11). Genes: proB (ET471_17155, A0A4P6F9E4)
  L-glutamate + ATP = L-glutamyl 5-phosphate + ADP [RHEA:14877]
Step 2 of 2: glutamate-5-semialdehyde dehydrogenase (EC 1.2.1.41). Genes: proA (ET471_17145, A0A4V0YGK6)
  L-glutamate 5-semialdehyde + phosphate + NADP(+) = L-glutamyl 5-phosphate + NADPH + H(+) [RHEA:19541]

Sub-pathway: L-proline from L-glutamate 5-semialdehyde
Step 1 of 1: pyrroline-5-carboxylate reductase (EC 1.5.1.2). Genes: proC (ET471_07510, A0A4P6FA13)
  L-proline + NAD(+) = (S)-1-pyrroline-5-carboxylate + NADH + 2 H(+) [RHEA:14105]
  L-proline + NADP(+) = (S)-1-pyrroline-5-carboxylate + NADPH + 2 H(+) [RHEA:14109]
